Organism: Aquipseudomonas guryensis. Proteins placed by automatic annotation (unreviewed entries).

Member: cytochrome-c oxidase (EC 7.1.1.9). Genes: ctaD (H3H45_05215, A0A7W4D9S7), ccoN (H3H45_10755, A0A7W4DBX2), ccoN (H3H45_10740, A0A7W4H3N2)
  4 Fe(II)-[cytochrome c] + O2 + 8 H(+)(in) = 4 Fe(III)-[cytochrome c] + 2 H2O + 4 H(+)(out) [RHEA:11436]
Other members. Genes: ccoP (H3H45_10725, A0A7W4DCG8), ccoP (H3H45_10745, A0A7W4H3L1)

Pathway: oxidative phosphorylation (energy metabolism) in Aquipseudomonas guryensis.
